# Foxj1
Organism: Rattus norvegicus (translated from human by orthology)
Evidence: text mining, prediction, high-throughput screens or automatic expansion of pathway diagrams; not curated as such by hand
Identifier: A0A8I6GK97

Text-mined or predicted regulation:
Prdm14 regulates transcription of Foxj1 [PAZAR, DoRothEA confidence D; PMID 20953172]
Transcription factors without a cited paper, each regulates transcription of Foxj1: A0A8I5ZMQ8, Foxa1, Foxp1, Tfap2c [PAZAR, DoRothEA confidence D]; Foxj2 [ReMap, DoRothEA confidence D]; Hnf4a [ARACNe-GTEx, PAZAR, DoRothEA confidence D]; Srebf1, Suz12 [ENCODE-proximal]